Protein glycosylation in Paenibacillus sabinae T27

Class: Protein modification. Proteins placed by automatic annotation (unreviewed entries).

Other members. Genes: PSAB_02965 (X4ZUP9)
